A KEGG organism pathway
Organism: Uncinocarpus reesii (Eukaryotes > Fungi > Ascomycetes > Eurotiomycetes)
The steps and any description are KEGG's general ones. This genome's genes are matched to them by orthology.

Reaction sequence 1:
1) Palmitoyl-CoA => 3-Dehydrosphinganine. Palmitoyl-CoA + L-Serine <=> 3-Dehydrosphinganine + CoA + CO2 (R01281, EC 2.3.1.50). Catalysed by serine palmitoyltransferase: UREG_03331, UREG_05462.
2) 3-Dehydrosphinganine => Sphinganine. Sphinganine + NADP+ <=> 3-Dehydrosphinganine + NADPH + H+ (R02978, EC 1.1.1.102). Catalysed by 3-dehydrosphinganine reductase: UREG_05895.
3) Sphinganine => Dihydroceramide. Acyl-CoA + Sphinganine <=> CoA + Dihydroceramide (R06517, EC 2.3.1.297). Catalysed by very-long-chain ceramide synthase: UREG_04929, UREG_05623.
4) Dihydroceramide => N-Acylsphingosine. Dihydroceramide + 2 Ferrocytochrome b5 + Oxygen + 2 H+ <=> N-Acylsphingosine + 2 Ferricytochrome b5 + 2 H2O (R06519, EC 1.14.19.17). Catalysed by sphingolipid 4-desaturase/C4-monooxygenase: UREG_05566.
5) N-Acylsphingosine => Sphingosine. N-Acylsphingosine + H2O <=> Fatty acid + Sphingosine (R01494, EC 3.5.1.23). Catalysed by neutral ceramidase: UREG_01979.

Reaction sequence 2:
1) Sphingosine => Sphingosine 1-phosphate. Sphingosine + ATP <=> Sphingosine 1-phosphate + ADP (R01926, EC 2.7.1.91). Catalysed by sphingosine kinase: UREG_05912.
2) Sphingosine 1-phosphate => Ethanolamine phosphate. Sphingosine 1-phosphate <=> Ethanolamine phosphate + Hexadecenal (R06516, EC 4.1.2.27). Catalysed by sphinganine-1-phosphate aldolase: UREG_05143.

Further reactions:
* N-Acylsphingosine => Glucosylceramide. UDP-glucose + N-Acylsphingosine <=> UDP + Glucosylceramide (R01497, EC 2.4.1.80). Catalysed by ceramide glucosyltransferase: UREG_03833.
* Dihydroceramide => Sphinganine. Dihydroceramide + H2O <=> Fatty acid + Sphinganine (R06518, EC 3.5.1.23). Catalysed by dihydroceramidase: UREG_01145, UREG_05811; neutral ceramidase: UREG_01979.
* Sphinganine => Sphinganine 1-phosphate. ATP + Sphinganine <=> ADP + Sphinganine 1-phosphate (R02976, EC 2.7.1.91). Catalysed by sphingosine kinase: UREG_05912.
* Sphinganine 1-phosphate => Ethanolamine phosphate. Sphinganine 1-phosphate <=> Ethanolamine phosphate + Hexadecanal (R02464, EC 4.1.2.27). Catalysed by sphinganine-1-phosphate aldolase: UREG_05143.
* Sphinganine 1-phosphate => Sphinganine. Sphinganine 1-phosphate + H2O <=> Sphinganine + Orthophosphate (R06520, EC 3.1.3.4, 3.1.3.-). Catalysed by dihydrosphingosine 1-phosphate phosphatase: UREG_00337.
* Sphinganine => Phytosphingosine. Sphinganine + 2 Ferrocytochrome b5 + Oxygen + 2 H+ <=> Phytosphingosine + 2 Ferricytochrome b5 + H2O (R06525, EC 1.14.18.5). Catalysed by sphinganine C4-monooxygenase: UREG_02944.
* Phytosphingosine => Phytoceramide. C26-CoA + Phytosphingosine <=> CoA + Phytoceramide (R06527, EC 2.3.1.297). Catalysed by very-long-chain ceramide synthase: UREG_04929, UREG_05623.
* Phytoceramide => Phytosphingosine. Phytoceramide + H2O <=> Fatty acid + Phytosphingosine (R06528, EC 3.5.1.23). Catalysed by neutral ceramidase: UREG_01979.
* Dihydroceramide => Phytoceramide. Dihydroceramide + 2 Ferrocytochrome b5 + Oxygen + 2 H+ <=> Phytoceramide + 2 Ferricytochrome b5 + H2O (R06526, EC 1.14.18.5). Catalysed by sphinganine C4-monooxygenase: UREG_02944.
* Sphingomyelin => N-Acylsphingosine. Sphingomyelin + H2O <=> N-Acylsphingosine + Choline phosphate (R02541, EC 3.1.4.12). Catalysed by sphingomyelin phosphodiesterase 2: UREG_01057.
* Sphingomyelin => Ceramide 1-phosphate. Sphingomyelin + H2O <=> Choline + Ceramide 1-phosphate (R02542, EC 3.1.4.41). Catalysed by sphingomyelin phosphodiesterase D: UREG_04748.
* Gangliotriaosylceramide-II3 sulfate => Lactosylceramide sulfate. Gangliotriaosylceramide-II3 sulfate + H2O <=> Lactosylceramide sulfate + N-Acetyl-D-galactosamine (R12963, EC 3.2.1.52). Catalysed by hexosaminidase: UREG_01047, UREG_04484, UREG_06574.
* Globoside => alpha-D-Galactosyl-(1->4)-beta-D-galactosyl-(1->4)-beta-D-glucosyl-(1<->1)-ceramide. alpha-D-Galactosyl-(1->4)-beta-D-galactosyl-(1->4)-beta-D-glucosyl-(1<->1)-ceramide + N-Acetyl-D-galactosamine <=> Globoside + H2O (R04184, EC 3.2.1.52). Catalysed by hexosaminidase: UREG_01047, UREG_04484, UREG_06574.
* N-Acetyl-D-galactosaminyl-(N-acetylneuraminyl)-D-galactosyl-D-glucosylceramide => GM3. N-Acetyl-D-galactosaminyl-(N-acetylneuraminyl)-D-galactosyl-D-glucosylceramide + H2O <=> GM3 + N-Acetyl-D-galactosamine (R04586, EC 3.2.1.52). Catalysed by hexosaminidase: UREG_01047, UREG_04484, UREG_06574.
* GA2 => Lactosylceramide. GA2 + H2O <=> Lactosylceramide + N-Acetyl-D-galactosamine (R03492, EC 3.2.1.52). Catalysed by hexosaminidase: UREG_01047, UREG_04484, UREG_06574.

This pathway is Sphingolipid metabolism - Uncinocarpus reesii.
KEGG pathway ure00600
Class: Metabolism > Lipid metabolism

Modules complete in this genome:
* Sphingosine biosynthesis (M00099)
* Sphingosine degradation (M00100)
* Ceramide biosynthesis (M00094)
